amino acid metabolism > synthesis > glutamate family > arginine
Chlamydomonas reinhardtii, MapMan bin assignment (MapMan 3, JGI v5.5)

Identifier: 13.1.2.3
Parent bin: amino acid metabolism > synthesis > glutamate family
Child terms with annotated genes: amino acid metabolism > synthesis > glutamate family > arginine > acetylglutamate kinase;amino acid metabolism (1); amino acid metabolism > synthesis > glutamate family > arginine > acetylornithine aminotransferase (1); amino acid metabolism > synthesis > glutamate family > arginine > argininosuccinate synthase;amino acid metabolism (1); amino acid metabolism > synthesis > glutamate family > arginine > N-acetylglutamate-5-P reductase;amino acid metabolism (1); amino acid metabolism > synthesis > glutamate family > arginine > argininosuccinate lyase;amino acid metabolism (1); amino acid metabolism > synthesis > glutamate family > arginine > ornithine carbamoyltransferase;amino acid metabolism (1)

amino acid metabolism > synthesis > glutamate family > arginine > acetylglutamate kinase;amino acid metabolism (1):
CHLRE_16g694850v5

amino acid metabolism > synthesis > glutamate family > arginine > acetylornithine aminotransferase (1):
CHLRE_06g278163v5

amino acid metabolism > synthesis > glutamate family > arginine > argininosuccinate synthase;amino acid metabolism (1):
- CHLRE_09g416050v5 (uncharacterized protein)

amino acid metabolism > synthesis > glutamate family > arginine > N-acetylglutamate-5-P reductase;amino acid metabolism (1):
CHLRE_03g146187v5

amino acid metabolism > synthesis > glutamate family > arginine > argininosuccinate lyase;amino acid metabolism (1):
CHLRE_01g021251v5

amino acid metabolism > synthesis > glutamate family > arginine > ornithine carbamoyltransferase;amino acid metabolism (1):
CHLRE_12g489700v5
